beta-Alanine metabolism - Enterobacter bugandensis
KEGG pathway ebg00410
Organism: Enterobacter bugandensis (Prokaryotes > Bacteria > Enterobacteria > Enterobacter)
Derived from the reference map by orthology, which does not show that the pathway is active here.
Class: Metabolism > Metabolism of other amino acids

Reactions:
  Propenoyl-CoA <=> 3-Hydroxypropionyl-CoA. 3-Hydroxypropionyl-CoA <=> Propenoyl-CoA + H2O (R03045, EC 4.2.1.17). Catalysed by enoyl-CoA hydratase: FAI37_18920; 3-hydroxyacyl-CoA dehydrogenase / enoyl-CoA hydratase / 3-hydroxybutyryl-CoA epimerase: fadJ (FAI37_13370); 3-hydroxyacyl-CoA dehydrogenase / enoyl-CoA hydratase / 3-hydroxybutyryl-CoA epimerase / enoyl-CoA isomerase: fadB (FAI37_07840).
  3-Oxopropanoate => Acetyl-CoA. 3-Oxopropanoate + CoA + NAD+ <=> Acetyl-CoA + CO2 + NADH + H+ (R00705, EC 1.2.1.18, 1.2.1.27). Catalysed by malonate-semialdehyde dehydrogenase (acetylating) / methylmalonate-semialdehyde dehydrogenase: FAI37_12685.
  3-Oxopropanoate => Acetyl-CoA. 3-Oxopropanoate + CoA + NADP+ <=> Acetyl-CoA + CO2 + NADPH + H+ (R00706, EC 1.2.1.18). Catalysed by malonate-semialdehyde dehydrogenase (acetylating) / methylmalonate-semialdehyde dehydrogenase: FAI37_12685.
  beta-Alanine <=> 3-Oxopropanoate. beta-Alanine + 2-Oxoglutarate <=> 3-Oxopropanoate + L-Glutamate (R00908, EC 2.6.1.19). Catalysed by 4-aminobutyrate aminotransferase: FAI37_05215, FAI37_19235.
  beta-Alanine => Pantothenate. ATP + (R)-Pantoate + beta-Alanine <=> AMP + Diphosphate + Pantothenate (R02473, EC 6.3.2.1). Catalysed by pantoate--beta-alanine ligase: panC (FAI37_02720).
  L-Aspartate => beta-Alanine. L-Aspartate <=> beta-Alanine + CO2 (R00489, EC 4.1.1.11). Catalysed by aspartate 1-decarboxylase: panD (FAI37_02725).
  3-Ureidopropionate <=> beta-Alanine. 3-Ureidopropionate + H2O <=> beta-Alanine + CO2 + Ammonia (R00905, EC 3.5.1.6). Catalysed by beta-ureidopropionase / N-carbamoyl-L-amino-acid hydrolase: FAI37_17640.
  3-Aminopropanal => beta-Alanine. 3-Aminopropanal + NAD+ + H2O <=> beta-Alanine + NADH + H+ (R00904, EC 1.2.1.3). Catalysed by aldehyde dehydrogenase (NAD+): FAI37_03795.
  4-Aminobutyraldehyde => 4-Aminobutanoate. 4-Aminobutyraldehyde + NAD+ + H2O <=> 4-Aminobutanoate + NADH + H+ (R02549, EC 1.2.1.19, 1.2.1.3). Catalysed by aldehyde dehydrogenase (NAD+): FAI37_03795; aminobutyraldehyde dehydrogenase: patD (FAI37_17405).
  1,3-Diaminopropane => 3-Aminopropanal. 1,3-Diaminopropane + Oxygen + H2O <=> 3-Aminopropanal + Ammonia + Hydrogen peroxide (R03139, EC 1.4.3.21). Catalysed by primary-amine oxidase: tynA (FAI37_18955).
